EMBL GEMs Polycyclovorans algicola TG408: Amino Acid Metabolism
Organism: Polycyclovorans algicola TG408
3 reactions and 3 genes.
The model file names no subsystems; reactions are grouped by the subsystem or pathway that their identifiers have in BiGG, VMH, KEGG or MetaCyc, so a group may be only a fragment of its pathway.

1. L-alanine dehydrogenase, EC 1.4.1.1
   L-Alanine + H2O + NAD+ => H+ + NADH + Ammonium + Pyruvate  (cytosol)
   Genes: WP_029889711.1

2. Ornithine transacetylase, EC 2.3.1.35
   N2-Acetyl-L-ornithine + L-Glutamate <=> N-Acetyl-L-glutamate + Ornithine  (cytosol)
   Genes: WP_029889683.1

3. Phosphoserine:homoserine phosphotransferase
   L-Homoserine + O-Phospho-L-serine => O-Phospho-L-homoserine + L-Serine  (cytosol)
   Genes: WP_052378551.1